Isopentenyl diphosphate biosynthesis via DXP pathway in Streptomyces kasugaensis

Class: Isoprenoid biosynthesis. Proteins placed by automatic annotation (unreviewed entries).

Sub-pathway: isopentenyl diphosphate from 1-deoxy-D-xylulose 5-phosphate
Step 1 of 6: 1-deoxy-D-xylulose-5-phosphate reductoisomerase (EC 1.1.1.267). Genes: dxr (EYS09_24405, A0A4Q9HQU1)
  2-C-methyl-D-erythritol 4-phosphate + NADP(+) = 1-deoxy-D-xylulose 5-phosphate + NADPH + H(+) [RHEA:13717]
Step 2 of 6: 2-C-methyl-D-erythritol 4-phosphate cytidylyltransferase (EC 2.7.7.60). Genes: ispD (EYS09_23335, A0A4Q9HQU3)
  2-C-methyl-D-erythritol 4-phosphate + CTP + H(+) = 4-CDP-2-C-methyl-D-erythritol + diphosphate [RHEA:13429]
Step 3 of 6: 4-(cytidine 5'-diphospho)-2-C-methyl-D-erythritol kinase (EC 2.7.1.148). Genes: ispE (EYS09_25740, A0A4Q9HPN5)
  4-CDP-2-C-methyl-D-erythritol + ATP = 4-CDP-2-C-methyl-D-erythritol 2-phosphate + ADP + H(+) [RHEA:18437]
Step 4 of 6: 2-C-methyl-D-erythritol 2,4-cyclodiphosphate synthase (EC 4.6.1.12). Genes: ispF (EYS09_23340, A0A4Q9HQU5)
  4-CDP-2-C-methyl-D-erythritol 2-phosphate = 2-C-methyl-D-erythritol 2,4-cyclic diphosphate + CMP [RHEA:23864]
Step 5 of 6: (E)-4-hydroxy-3-methylbut-2-enyl-diphosphate synthase (flavodoxin) (EC 1.17.7.3). Genes: ispG (EYS09_05955, A0A4Q9HYY7)
  (2E)-4-hydroxy-3-methylbut-2-enyl diphosphate + oxidized [flavodoxin] + H2O + 2 H(+) = 2-C-methyl-D-erythritol 2,4-cyclic diphosphate + reduced [flavodoxin] [RHEA:43604]
Step 6 of 6: 4-hydroxy-3-methylbut-2-enyl diphosphate reductase (EC 1.17.7.4). Genes: ispH (EYS09_35865, A0A4Q9HJT6)
  isopentenyl diphosphate + 2 oxidized [2Fe-2S]-[ferredoxin] + H2O = (2E)-4-hydroxy-3-methylbut-2-enyl diphosphate + 2 reduced [2Fe-2S]-[ferredoxin] + 2 H(+) [RHEA:24488]
  dimethylallyl diphosphate + 2 oxidized [2Fe-2S]-[ferredoxin] + H2O = (2E)-4-hydroxy-3-methylbut-2-enyl diphosphate + 2 reduced [2Fe-2S]-[ferredoxin] + 2 H(+) [RHEA:24825]
